One subsystem of AGORA2 Providencia sneebia DSM 19967, a genome-scale metabolic model of Providencia sneebia DSM 19967, version 2.01: 6 reactions and 6 genes.
Reactions are grouped by the subsystem they have in other AGORA2 strains.

1. (S)-3-Hydroxybutanoyl-coa[c] 3-epimerase, EC 5.1.2.3
   (S)-3-hydroxybutanoyl-CoA(4-) <=> (R)-3-hydroxybutanoyl-CoA(4-)  (cytoplasm)
   Genes: OO7_RS15435 or OO7_RS11635

2. acetolactate decarboxylase, EC 4.1.1.5
   (S)-2-Acetolactate + H+ => (R)-Acetoin + CO2  (cytoplasm)
   Genes: OO7_RS03720

3. acyl-CoA dehydrogenase (butanoyl-CoA), EC 1.3.8.1
   crotonoyl-CoA(4-) + H+ + NADH <=> Butanoyl-CoA + NAD+  (cytoplasm)
   Genes: OO7_RS05370

4. acyl-CoA dehydrogenase (hexanoyl-CoA), EC 1.3.8.1
   H+ + trans-Hex-2-enoyl-CoA + NADH <=> Hexanoyl-CoA (n-C6:0CoA) + NAD+  (cytoplasm)
   Genes: OO7_RS05370

5. (R)-3-Hydroxybutanoate:NAD+ oxidoreductase, EC 1.1.1.30
   (R)-3-hydroxybutyrate + NAD+ <=> Acetoacetate + H+ + NADH  (cytoplasm)
   Genes: OO7_RS15555

6. (S,S)-Butane-2,3-diol:NAD+ oxidoreductase, EC 1.1.1.76
   (S,S)-2,3-Butanediol + NAD+ <=> (S)-Acetoin + H+ + NADH  (cytoplasm)
   Genes: OO7_RS13235

Genes: OO7_RS15435, OO7_RS11635, OO7_RS03720, OO7_RS05370, OO7_RS15555, OO7_RS13235

Subsystem: Butanoate metabolism